EMBL GEMs Anabaena cylindrica PCC 7122: Transport, Inner Membrane
Organism: Anabaena cylindrica PCC 7122
85 reactions and 50 genes.
The model file names no subsystems; reactions are grouped by the subsystem or pathway that their identifiers have in BiGG, VMH, KEGG or MetaCyc, so a group may be only a fragment of its pathway.

1. 1,2 diacylglycerol transport via flipping (periplasm to cytoplasm, n-C16:0)
   1,2-Diacyl-sn-glycerol (dihexadecanoyl, n-C16:0) [periplasm] → 1,2-Diacyl-sn-glycerol (dihexadecanoyl, n-C16:0) [cytosol]

2. 1,2 diacylglycerol transport via flipping (periplasm to cytoplasm, n-C16:1)
   1,2-Diacyl-sn-glycerol (dihexadec-9-enoyl, n-C16:1) [periplasm] → 1,2-Diacyl-sn-glycerol (dihexadec-9-enoyl, n-C16:1) [cytosol]

3. 1,2 diacylglycerol transport via flipping (periplasm to cytoplasm, n-C18:0)
   1,2-Diacyl-sn-glycerol (dioctadecanoyl, n-C18:0) [periplasm] → 1,2-Diacyl-sn-glycerol (dioctadecanoyl, n-C18:0) [cytosol]

4. 2-Acyl-sn-glycero-3-phosphatidate (n-C12:0) transporter via facilitated diffusion (periplasm)
   2-dodecanoyl-sn-glycerol 3-phosphate [periplasm] → 2-dodecanoyl-sn-glycerol 3-phosphate [cytosol]

5. 2-Acyl-sn-glycero-3-phosphatidate (n-C14:0) transporter via facilitated diffusion (periplasm)
   2-tetradecanoyl-sn-glycerol 3-phosphate [periplasm] → 2-tetradecanoyl-sn-glycerol 3-phosphate [cytosol]

6. 2-Acyl-sn-glycero-3-phosphatidate (n-C14:1) transporter via facilitated diffusion (periplasm)
   2-tetradec-7-enoyl-sn-glycerol 3-phosphate [periplasm] → 2-tetradec-7-enoyl-sn-glycerol 3-phosphate [cytosol]

7. 2-Acyl-sn-glycero-3-phosphatidate (n-C16:1) transporter via facilitated diffusion (periplasm)
   2-hexadec-9-enoyl-sn-glycerol 3-phosphate [periplasm] → 2-hexadec-9-enoyl-sn-glycerol 3-phosphate [cytosol]

8. 2-Acyl-sn-glycero-3-phosphoethanolamine (n-C12:0) transporter via facilitated diffusion (periplasm)
   2-Acyl-sn-glycero-3-phosphoethanolamine (n-C12:0) [periplasm] → 2-Acyl-sn-glycero-3-phosphoethanolamine (n-C12:0) [cytosol]

9. 2-Acyl-sn-glycero-3-phosphoethanolamine (n-C14:0) transporter via facilitated diffusion (periplasm)
   2-Acyl-sn-glycero-3-phosphoethanolamine (n-C14:0) [periplasm] → 2-Acyl-sn-glycero-3-phosphoethanolamine (n-C14:0) [cytosol]

10. 2-Acyl-sn-glycero-3-phosphoethanolamine (n-C14:1) transporter via facilitated diffusion (periplasm)
   2-Acyl-sn-glycero-3-phosphoethanolamine (n-C14:1) [periplasm] → 2-Acyl-sn-glycero-3-phosphoethanolamine (n-C14:1) [cytosol]

11. 2-Acyl-sn-glycero-3-phosphoethanolamine (n-C16:0) transporter via facilitated diffusion (periplasm)
   2-Acyl-sn-glycero-3-phosphoethanolamine (n-C16:0) [periplasm] → 2-Acyl-sn-glycero-3-phosphoethanolamine (n-C16:0) [cytosol]

12. 2-Acyl-sn-glycero-3-phosphoethanolamine (n-C18:0) transporter via facilitated diffusion (periplasm)
   2-Acyl-sn-glycero-3-phosphoethanolamine (n-C18:0) [periplasm] → 2-Acyl-sn-glycero-3-phosphoethanolamine (n-C18:0) [cytosol]

13. 2-Acyl-sn-glycero-3-phosphoethanolamine (n-C18:1) transporter via facilitated diffusion (periplasm)
   2-Acyl-sn-glycero-3-phosphoethanolamine (n-C18:1) [periplasm] → 2-Acyl-sn-glycero-3-phosphoethanolamine (n-C18:1) [cytosol]

14. 2-Acyl-sn-glycero-3-phosphoglycerol (n-C16:0) transporter via facilitated diffusion (periplasm)
   2-Acyl-sn-glycero-3-phosphoglycerol (n-C16:0) [periplasm] → 2-Acyl-sn-glycero-3-phosphoglycerol (n-C16:0) [cytosol]

15. 2-Acyl-sn-glycero-3-phosphoglycerol (n-C18:0) transporter via facilitated diffusion (periplasm)
   2-Acyl-sn-glycero-3-phosphoglycerol (n-C18:0) [periplasm] → 2-Acyl-sn-glycero-3-phosphoglycerol (n-C18:0) [cytosol]

16. 2-Acyl-sn-glycero-3-phosphoglycerol (n-C18:1) transporter via facilitated diffusion (periplasm)
   2-Acyl-sn-glycero-3-phosphoglycerol (n-C18:1) [periplasm] → 2-Acyl-sn-glycero-3-phosphoglycerol (n-C18:1) [cytosol]

17. Acetate reversible transport via proton symport (periplasm)
   Acetate [periplasm] + H+ [periplasm] ⇌ Acetate [cytosol] + H+ [cytosol]
   Genes: WP_015217320.1

18. Na+/Acetate symport (periplasm)
   Acetate [periplasm] + Sodium [periplasm] ⇌ Acetate [cytosol] + Sodium [cytosol]
   Genes: WP_015217320.1

19. L-alanine transport via ABC system (periplasm)
   ATP [cytosol] + H2O [cytosol] + L-Alanine [periplasm] → ADP [cytosol] + L-Alanine [cytosol] + H+ [cytosol] + Phosphate [cytosol]
   Genes: WP_015214529.1 and WP_015214530.1 and WP_015215869.1 and WP_015216782.1 and WP_042465587.1

20. D-alanyl-D-alanine (DalaDala) transport via ABC system (periplasm)
   ATP [cytosol] + H2O [cytosol] + D-Alanyl-D-alanine [periplasm] → ADP [cytosol] + D-Alanyl-D-alanine [cytosol] + H+ [cytosol] + Phosphate [cytosol]
   Genes: WP_015213612.1 and WP_015215205.1 and WP_015216990.1 and WP_042466187.1

21. L-aspartate transport via ABC system (periplasm), EC 3.6.3.21
   ATP [cytosol] + H2O [cytosol] + L-Aspartate [periplasm] → ADP [cytosol] + L-Aspartate [cytosol] + H+ [cytosol] + Phosphate [cytosol]
   Genes: WP_015216040.1 and WP_015216041.1 and WP_015216042.1 and WP_015216043.1

22. L-aspartate transport in via proton symport (periplasm)
   L-Aspartate [periplasm] + H+ [periplasm] → L-Aspartate [cytosol] + H+ [cytosol]
   Genes: WP_015212364.1

23. Bicarbonate transport via ABC system (periplasm)
   ATP [cytosol] + H2O [cytosol] + Bicarbonate [periplasm] → ADP [cytosol] + H+ [cytosol] + Bicarbonate [cytosol] + Phosphate [cytosol]
   Genes: WP_015216433.1 and WP_015216434.1 and WP_015216435.1 and WP_015216436.1

24. Butanesulfonate transport via ABC system (periplasm)
   ATP [cytosol] + H2O [cytosol] + Butanesulfonate [periplasm] → ADP [cytosol] + Butanesulfonate [cytosol] + H+ [cytosol] + Phosphate [cytosol]
   Genes: (WP_015213448.1 and WP_015213453.1 and WP_015213501.1) or (WP_015213448.1 and WP_015213453.1 and WP_015215711.1) or (WP_015213448.1 and WP_015213453.1 and WP_085930374.1)

25. Butyrate transport via proton symport, reversible (periplasm)
   Butyrate (n-C4:0) [periplasm] + H+ [periplasm] ⇌ Butyrate (n-C4:0) [cytosol] + H+ [cytosol]
   Genes: WP_015217320.1

26. Butyrate transport via sodium symport (periplasm)
   Butyrate (n-C4:0) [periplasm] + Sodium [periplasm] → Butyrate (n-C4:0) [cytosol] + Sodium [cytosol]
   Genes: WP_015217320.1

27. Calcium transport via ABC system (periplasm), EC 3.6.3.8
   ATP [cytosol] + H2O [cytosol] + Calcium [periplasm] → ADP [cytosol] + Calcium [cytosol] + H+ [cytosol] + Phosphate [cytosol]
   Genes: WP_015213183.1

28. L-Cysteinylglycine (Cys-Gly) transport via ABC system (periplasm)
   ATP [cytosol] + H2O [cytosol] + Cys-Gly [periplasm] → ADP [cytosol] + Cys-Gly [cytosol] + H+ [cytosol] + Phosphate [cytosol]
   Genes: WP_015213612.1 and WP_015215205.1 and WP_015216990.1 and WP_042466187.1

29. CO2 transporter via diffusion (periplasm)
   CO2 [periplasm] ⇌ CO2 [cytosol]
   Genes: none (spontaneous)

30. Copper transport via ABC system (periplasm), EC 3.6.3.4
   ATP [cytosol] + H2O [cytosol] + Cu2+ [periplasm] → ADP [cytosol] + Cu2+ [cytosol] + H+ [cytosol] + Phosphate [cytosol]
   Genes: WP_015212379.1

31. D-alanine transport in via proton symport (periplasm)
   D-Alanine [periplasm] + H+ [periplasm] → D-Alanine [cytosol] + H+ [cytosol]

32. Ethanesulfonate transport via ABC system (periplasm)
   ATP [cytosol] + H2O [cytosol] + Ethanesulfonate [periplasm] → ADP [cytosol] + Ethanesulfonate [cytosol] + H+ [cytosol] + Phosphate [cytosol]
   Genes: (WP_015213448.1 and WP_015213452.1 and WP_015213453.1) or (WP_015213448.1 and WP_015213453.1 and WP_015213501.1) or (WP_015213448.1 and WP_015213453.1 and WP_015215711.1) or (WP_015213448.1 and WP_015213453.1 and WP_085930374.1)

33. Iron (II) transport via ABC system (GTP) (periplasm)
   GTP [cytosol] + H2O [cytosol] + Fe2+ [periplasm] → Fe2+ [cytosol] + GDP [cytosol] + H+ [cytosol] + Phosphate [cytosol]
   Genes: WP_015213080.1

34. Enterochelin transport2 via ABC system periplasm
   ATP [cytosol] + Enterochelin [cytosol] + H2O [cytosol] → ADP [cytosol] + H+ [cytosol] + Phosphate [cytosol] + Enterochelin [periplasm]
   Genes: WP_015212421.1

35. Enterochelin transport (secretion)
   Enterochelin [cytosol] + H+ [periplasm] → H+ [cytosol] + Enterochelin [periplasm]
   Genes: WP_015216220.1

36. Formamide transport
   Formamide [cytosol] ⇌ Formamide [periplasm]

37. D-galactose transport in via proton symport (periplasm)
   D-Galactose [periplasm] + H+ [periplasm] → D-Galactose [cytosol] + H+ [cytosol]

38. D-gluconate transport via proton symport, reversible (periplasm)
   D-Gluconate [periplasm] + H+ [periplasm] ⇌ D-Gluconate [cytosol] + H+ [cytosol]

39. D-glucuronate transport via proton symport, reversible (periplasm)
   D-Glucuronate [periplasm] + H+ [periplasm] ⇌ D-Glucuronate [cytosol] + H+ [cytosol]
   Genes: WP_015215826.1

40. L-glutamine transport via ABC system (periplasm), EC 3.6.3.21
   ATP [cytosol] + H2O [cytosol] + L-Glutamine [periplasm] → ADP [cytosol] + L-Glutamine [cytosol] + H+ [cytosol] + Phosphate [cytosol]
   Genes: (WP_015215048.1 and WP_015215196.1) or (WP_015214529.1 and WP_015214530.1 and WP_015215869.1 and WP_015216782.1 and WP_042465587.1)

41. L-glutamate transport via ABC system (periplasm), EC 3.6.3.21
   ATP [cytosol] + H2O [cytosol] + L-Glutamate [periplasm] → ADP [cytosol] + L-Glutamate [cytosol] + H+ [cytosol] + Phosphate [cytosol]
   Genes: WP_015216040.1 and WP_015216041.1 and WP_015216042.1 and WP_015216043.1

42. L-glutamate transport via proton symport, reversible (periplasm)
   L-Glutamate [periplasm] + H+ [periplasm] ⇌ L-Glutamate [cytosol] + H+ [cytosol]
   Genes: WP_015212364.1 or (WP_015215435.1 and WP_015217012.1 and WP_085930382.1)

43. Glycerol transport via channel (periplasm)
   Glycerol [cytosol] ⇌ Glycerol [periplasm]
   Genes: none (spontaneous)

44. Bicarbonate transport (Na/HCO3 cotransport periplasme)
   Sodium [periplasm] + Bicarbonate [periplasm] → Bicarbonate [cytosol] + Sodium [cytosol]
   Genes: WP_015212318.1 or WP_015214122.1

45. H2O transport via diffusion (periplasm)
   H2O [periplasm] ⇌ H2O [cytosol]
   Genes: none (spontaneous)

46. L-histidine transport via ABC system (periplasm), EC 3.6.3.21
   ATP [cytosol] + H2O [cytosol] + L-Histidine [periplasm] → ADP [cytosol] + H+ [cytosol] + L-Histidine [cytosol] + Phosphate [cytosol]
   Genes: (WP_015215048.1 and WP_015215196.1) or (WP_015216040.1 and WP_015216041.1 and WP_015216042.1 and WP_015216043.1) or (WP_015214529.1 and WP_015214530.1 and WP_015215869.1 and WP_015216782.1 and WP_042465587.1)

47. L-histidine reversible transport via proton symport (periplasm)
   H+ [periplasm] + L-Histidine [periplasm] ⇌ H+ [cytosol] + L-Histidine [cytosol]

48. L-isoleucine transport via ABC system (periplasm)
   ATP [cytosol] + H2O [cytosol] + L-Isoleucine [periplasm] → ADP [cytosol] + H+ [cytosol] + L-Isoleucine [cytosol] + Phosphate [cytosol]
   Genes: WP_015216040.1 and WP_015216041.1 and WP_015216042.1 and WP_015216043.1

49. Isethionate transport via ABC system (periplasm)
   ATP [cytosol] + H2O [cytosol] + Isethionic acid [periplasm] → ADP [cytosol] + H+ [cytosol] + Isethionic acid [cytosol] + Phosphate [cytosol]
   Genes: (WP_015213448.1 and WP_015213452.1 and WP_015213453.1) or (WP_015213448.1 and WP_015213453.1 and WP_015213501.1) or (WP_015213448.1 and WP_015213453.1 and WP_015215711.1) or (WP_015213448.1 and WP_015213453.1 and WP_085930374.1)

50. KDO(2)-lipid IV A transport via ABC system (periplasm)
   ATP [cytosol] + H2O [cytosol] + KDO(2)-lipid IV(A) [cytosol] → ADP [cytosol] + H+ [cytosol] + Phosphate [cytosol] + KDO(2)-lipid IV(A) [periplasm]
   Genes: WP_015215290.1 or WP_015215453.1

51. L-leucine transport via ABC system (periplasm)
   ATP [cytosol] + H2O [cytosol] + L-Leucine [periplasm] → ADP [cytosol] + H+ [cytosol] + L-Leucine [cytosol] + Phosphate [cytosol]
   Genes: (WP_015216040.1 and WP_015216041.1 and WP_015216042.1 and WP_015216043.1) or (WP_015214529.1 and WP_015214530.1 and WP_015215869.1 and WP_015216782.1 and WP_042465587.1)

52. Melibiose transport in via symport (periplasm)
   H+ [periplasm] + Melibiose [periplasm] → H+ [cytosol] + Melibiose [cytosol]
   Genes: WP_015215221.1

53. L-methionine transport via ABC system (periplasm)
   ATP [cytosol] + H2O [cytosol] + L-Methionine [periplasm] → ADP [cytosol] + H+ [cytosol] + L-Methionine [cytosol] + Phosphate [cytosol]
   Genes: WP_015216040.1 and WP_015216041.1 and WP_015216042.1 and WP_015216043.1

54. Methanesulfonate transport via ABC system (periplasm)
   ATP [cytosol] + H2O [cytosol] + Methanesulfonate [periplasm] → ADP [cytosol] + H+ [cytosol] + Methanesulfonate [cytosol] + Phosphate [cytosol]
   Genes: (WP_015213448.1 and WP_015213452.1 and WP_015213453.1) or (WP_015213448.1 and WP_015213453.1 and WP_015213501.1) or (WP_015213448.1 and WP_015213453.1 and WP_015215711.1) or (WP_015213448.1 and WP_015213453.1 and WP_085930374.1)

55. Nitrogen exchange, diffusion (periplasm)
   Nitrogen [periplasm] ⇌ Nitrogen [cytosol]

56. Ammonium transport out via K+ antiport (periplasm)
   Potassium [cytosol] + Ammonium [periplasm] → Ammonium [cytosol] + Potassium [periplasm]
   Genes: WP_042464878.1

57. Phosphatidate transport via ABC system (n-C12:0, periplasm)
   ATP [cytosol] + H2O [cytosol] + 1,2-didodecanoyl-sn-glycerol 3-phosphate [cytosol] → ADP [cytosol] + H+ [cytosol] + Phosphate [cytosol] + 1,2-didodecanoyl-sn-glycerol 3-phosphate [periplasm]
   Genes: WP_015215290.1 or WP_015215453.1

58. Phosphatidate transport via ABC system (n-C14:0, periplasm)
   ATP [cytosol] + H2O [cytosol] + 1,2-ditetradecanoyl-sn-glycerol 3-phosphate [cytosol] → ADP [cytosol] + H+ [cytosol] + Phosphate [cytosol] + 1,2-ditetradecanoyl-sn-glycerol 3-phosphate [periplasm]
   Genes: WP_015215290.1 or WP_015215453.1

59. Phosphatidate transport via ABC system (n-C14:1, periplasm)
   ATP [cytosol] + H2O [cytosol] + 1,2-ditetradec-7-enoyl-sn-glycerol 3-phosphate [cytosol] → ADP [cytosol] + H+ [cytosol] + Phosphate [cytosol] + 1,2-ditetradec-7-enoyl-sn-glycerol 3-phosphate [periplasm]
   Genes: WP_015215290.1 or WP_015215453.1

60. Phosphatidylethanolamine transport via ABC system (n-C12:0, periplasm)
   ATP [cytosol] + H2O [cytosol] + Phosphatidylethanolamine (didodecanoyl, n-C12:0) [cytosol] → ADP [cytosol] + H+ [cytosol] + Phosphate [cytosol] + Phosphatidylethanolamine (didodecanoyl, n-C12:0) [periplasm]
   Genes: WP_015215290.1 or WP_015215453.1

61. Phosphatidylethanolamine transport via ABC system (n-C14:0, periplasm)
   ATP [cytosol] + H2O [cytosol] + Phosphatidylethanolamine (ditetradecanoyl, n-C14:0) [cytosol] → ADP [cytosol] + H+ [cytosol] + Phosphate [cytosol] + Phosphatidylethanolamine (ditetradecanoyl, n-C14:0) [periplasm]
   Genes: WP_015215290.1 or WP_015215453.1

62. Phosphatidylethanolamine transport via ABC system (n-C14:1, periplasm)
   ATP [cytosol] + H2O [cytosol] + Phosphatidylethanolamine (ditetradec-7-enoyl, n-C14:1) [cytosol] → ADP [cytosol] + H+ [cytosol] + Phosphate [cytosol] + Phosphatidylethanolamine (ditetradec-7-enoyl, n-C14:1) [periplasm]
   Genes: WP_015215290.1 or WP_015215453.1

63. Phosphatidylethanolamine transport via ABC system (n-C16:0, periplasm)
   ATP [cytosol] + H2O [cytosol] + Phosphatidylethanolamine (dihexadecanoyl, n-C16:0) [cytosol] → ADP [cytosol] + H+ [cytosol] + Phosphate [cytosol] + Phosphatidylethanolamine (dihexadecanoyl, n-C16:0) [periplasm]
   Genes: WP_015215290.1 or WP_015215453.1

64. Phosphatidylethanolamine transport via ABC system (n-C18:0, periplasm)
   ATP [cytosol] + H2O [cytosol] + Phosphatidylethanolamine (dioctadecanoyl, n-C18:0) [cytosol] → ADP [cytosol] + H+ [cytosol] + Phosphate [cytosol] + Phosphatidylethanolamine (dioctadecanoyl, n-C18:0) [periplasm]
   Genes: WP_015215290.1 or WP_015215453.1

65. Phosphatidylethanolamine transport via ABC system (n-C18:1, periplasm)
   ATP [cytosol] + H2O [cytosol] + Phosphatidylethanolamine (dioctadec-11-enoyl, n-C18:1) [cytosol] → ADP [cytosol] + H+ [cytosol] + Phosphate [cytosol] + Phosphatidylethanolamine (dioctadec-11-enoyl, n-C18:1) [periplasm]
   Genes: WP_015215290.1 or WP_015215453.1

66. Phosphatidylglycerol transport via ABC system (n-C16:0, periplasm)
   ATP [cytosol] + H2O [cytosol] + Phosphatidylglycerol (dihexadecanoyl, n-C16:0) [cytosol] → ADP [cytosol] + H+ [cytosol] + Phosphate [cytosol] + Phosphatidylglycerol (dihexadecanoyl, n-C16:0) [periplasm]
   Genes: WP_015215290.1 or WP_015215453.1

67. Phosphatidylglycerol transport via ABC system (n-C16:1, periplasm)
   ATP [cytosol] + H2O [cytosol] + Phosphatidylglycerol (dihexadec-9-enoyl, n-C16:1) [cytosol] → ADP [cytosol] + H+ [cytosol] + Phosphate [cytosol] + Phosphatidylglycerol (dihexadec-9-enoyl, n-C16:1) [periplasm]
   Genes: WP_015215290.1 or WP_015215453.1

68. Phosphatidylglycerol transport via ABC system (n-C18:0, periplasm)
   ATP [cytosol] + H2O [cytosol] + Phosphatidylglycerol (dioctadecanoyl, n-C18:0) [cytosol] → ADP [cytosol] + H+ [cytosol] + Phosphate [cytosol] + Phosphatidylglycerol (dioctadecanoyl, n-C18:0) [periplasm]
   Genes: WP_015215290.1 or WP_015215453.1

69. Phosphatidylglycerophosphate transport via ABC system (n-C16:0, periplasm)
   ATP [cytosol] + H2O [cytosol] + Phosphatidylglycerophosphate (dihexadecanoyl, n-C16:0) [cytosol] → ADP [cytosol] + H+ [cytosol] + Phosphate [cytosol] + Phosphatidylglycerophosphate (dihexadecanoyl, n-C16:0) [periplasm]
   Genes: WP_015215290.1 or WP_015215453.1

70. Phosphatidylglycerophosphate transport via ABC system (n-C16:1, periplasm)
   ATP [cytosol] + H2O [cytosol] + Phosphatidylglycerophosphate (dihexadec-9-enoyl, n-C16:1) [cytosol] → ADP [cytosol] + H+ [cytosol] + Phosphate [cytosol] + Phosphatidylglycerophosphate (dihexadec-9-enoyl, n-C16:1) [periplasm]
   Genes: WP_015215290.1 or WP_015215453.1

71. Phosphatidylglycerophosphate transport via ABC system (n-C18:0, periplasm)
   ATP [cytosol] + H2O [cytosol] + Phosphatidylglycerophosphate (dioctadecanoyl, n-C18:0) [cytosol] → ADP [cytosol] + H+ [cytosol] + Phosphate [cytosol] + Phosphatidylglycerophosphate (dioctadecanoyl, n-C18:0) [periplasm]
   Genes: WP_015215290.1 or WP_015215453.1

72. Phosphatidylglycerophosphate transport via ABC system (n-C18:1, periplasm)
   ATP [cytosol] + H2O [cytosol] + Phosphatidylglycerophosphate (dioctadec-11-enoyl, n-C18:1) [cytosol] → ADP [cytosol] + H+ [cytosol] + Phosphate [cytosol] + Phosphatidylglycerophosphate (dioctadec-11-enoyl, n-C18:1) [periplasm]
   Genes: WP_015215290.1 or WP_015215453.1

73. Na+/Propionate symporter (periplasm)
   Sodium [periplasm] + Propionate (n-C3:0) [periplasm] → Sodium [cytosol] + Propionate (n-C3:0) [cytosol]
   Genes: WP_015217320.1

74. L-proline transport via ABC system (periplasm)
   ATP [cytosol] + H2O [cytosol] + L-Proline [periplasm] → ADP [cytosol] + H+ [cytosol] + Phosphate [cytosol] + L-Proline [cytosol]
   Genes: (WP_015216040.1 and WP_015216041.1 and WP_015216042.1 and WP_015216043.1) or (WP_015214529.1 and WP_015214530.1 and WP_015215869.1 and WP_015216782.1 and WP_042465587.1)

75. L-Prolinylglycine (Pro-Gly) transport via ABC system (periplasm)
   ATP [cytosol] + H2O [cytosol] + L-Prolinylglycine [periplasm] → ADP [cytosol] + H+ [cytosol] + Phosphate [cytosol] + L-Prolinylglycine [cytosol]
   Genes: WP_015213612.1 and WP_015215205.1 and WP_015216990.1 and WP_042466187.1

76. Pyruvate reversible transport via proton symport (periplasm)
   H+ [periplasm] + Pyruvate [periplasm] ⇌ H+ [cytosol] + Pyruvate [cytosol]
   Genes: WP_015217320.1

77. Pyruvate transport via sodium symport
   Sodium [periplasm] + Pyruvate [periplasm] → Sodium [cytosol] + Pyruvate [cytosol]
   Genes: WP_015217320.1

78. Salmochelin S4 transport via ABC system periplasm
   ATP [cytosol] + H2O [cytosol] + Salmochelin-S4 [cytosol] → ADP [cytosol] + H+ [cytosol] + Phosphate [cytosol] + Salmochelin-S4 [periplasm]
   Genes: WP_015212421.1

79. L-serine reversible transport via proton symport (periplasm)
   H+ [periplasm] + L-Serine [periplasm] ⇌ H+ [cytosol] + L-Serine [cytosol]

80. Spermidine transport via ABC system (periplasm), EC 3.6.3.31
   ATP [cytosol] + H2O [cytosol] + Spermidine [periplasm] → ADP [cytosol] + H+ [cytosol] + Phosphate [cytosol] + Spermidine [cytosol]
   Genes: WP_015215213.1 and WP_015216528.1 and WP_042466027.1 and WP_042466186.1

81. Sulfoacetate transport via ABC system (periplasm)
   ATP [cytosol] + H2O [cytosol] + Sulfoacetate [periplasm] → ADP [cytosol] + H+ [cytosol] + Phosphate [cytosol] + Sulfoacetate [cytosol]
   Genes: (WP_015213448.1 and WP_015213453.1 and WP_015213501.1) or (WP_015213448.1 and WP_015213453.1 and WP_015215711.1) or (WP_015213448.1 and WP_015213453.1 and WP_085930374.1)

82. Taurine transport via ABC system (periplasm), EC 3.6.3.36
   ATP [cytosol] + H2O [cytosol] + Taurine [periplasm] → ADP [cytosol] + H+ [cytosol] + Phosphate [cytosol] + Taurine [cytosol]
   Genes: WP_015213448.1 and WP_015213452.1 and WP_015213453.1

83. L-valine transport via ABC system (periplasm)
   ATP [cytosol] + H2O [cytosol] + L-Valine [periplasm] → ADP [cytosol] + H+ [cytosol] + Phosphate [cytosol] + L-Valine [cytosol]
   Genes: WP_015216040.1 and WP_015216041.1 and WP_015216042.1 and WP_015216043.1

84. Indole transport via proton symport, irreversible (periplasm)
   H+ [cytosol] + Indole [cytosol] → H+ [periplasm] + Indole [periplasm]
   Genes: WP_015364370.1 or WP_042466065.1 or (WP_015364370.1 and WP_042466064.1) or (WP_015214797.1 and WP_015364370.1 and WP_042466064.1)

85. Indole transport via proton symport, reversible (periplasm)
   H+ [periplasm] + Indole [periplasm] ⇌ H+ [cytosol] + Indole [cytosol]

Genes: WP_015217320.1, WP_015214529.1, WP_015214530.1, WP_015215869.1, WP_015216782.1, WP_042465587.1, WP_015213612.1, WP_015215205.1, WP_015216990.1, WP_042466187.1, WP_015216040.1, WP_015216041.1, WP_015216042.1, WP_015216043.1, WP_015212364.1, WP_015216433.1, WP_015216434.1, WP_015216435.1, WP_015216436.1, WP_015213448.1, WP_015213453.1, WP_015213501.1, WP_015215711.1, WP_085930374.1, WP_015213183.1, WP_015212379.1, WP_015213452.1, WP_015213080.1, WP_015212421.1, WP_015216220.1, WP_015215826.1, WP_015215048.1, WP_015215196.1, WP_015215435.1, WP_015217012.1, WP_085930382.1, WP_015212318.1, WP_015214122.1, WP_015364370.1, WP_042466065.1, WP_042466064.1, WP_015214797.1, WP_015215290.1, WP_015215453.1, WP_015215221.1, WP_042464878.1, WP_015215213.1, WP_015216528.1, WP_042466027.1, WP_042466186.1